Pathway: Lysine biosynthesis - Ectopseudomonas chengduensis
KEGG pathway pche00300
Organism: Ectopseudomonas chengduensis (Prokaryotes > Bacteria > other Gammaproteobacteria > Ectopseudomonas)
Genes are placed on KEGG's reference pathway by orthology. The organism may not use every step.
Class: Metabolism > Amino acid metabolism

Lysine biosynthesis, succinyl-DAP pathway, aspartate => lysine (module M00016, complete in this genome):
1. L-Aspartate => 4-Phospho-L-aspartate. ATP + L-Aspartate <=> ADP + 4-Phospho-L-aspartate (R00480, EC 2.7.2.4). Catalysed by aspartate kinase: QYM18_16255.
2. 4-Phospho-L-aspartate => L-Aspartate 4-semialdehyde. L-Aspartate 4-semialdehyde + Orthophosphate + NADP+ <=> 4-Phospho-L-aspartate + NADPH + H+ (R02291, EC 1.2.1.11). Catalysed by aspartate-semialdehyde dehydrogenase: asd (QYM18_17545).
3. L-Aspartate 4-semialdehyde => (2S,4S)-4-Hydroxy-2,3,4,5-tetrahydrodipicolinate. L-Aspartate 4-semialdehyde + Pyruvate <=> (2S,4S)-4-Hydroxy-2,3,4,5-tetrahydrodipicolinate + H2O (R10147, EC 4.3.3.7). Catalysed by 4-hydroxy-tetrahydrodipicolinate synthase: dapA (QYM18_23125).
4. (2S,4S)-4-Hydroxy-2,3,4,5-tetrahydrodipicolinate => 2,3,4,5-Tetrahydrodipicolinate. 2,3,4,5-Tetrahydrodipicolinate + NAD+ + H2O <=> (2S,4S)-4-Hydroxy-2,3,4,5-tetrahydrodipicolinate + NADH + H+ (R04198, EC 1.17.1.8). Catalysed by 4-hydroxy-tetrahydrodipicolinate reductase: dapB (QYM18_02655). Alternatively: 2,3,4,5-Tetrahydrodipicolinate + NADP+ + H2O <=> (2S,4S)-4-Hydroxy-2,3,4,5-tetrahydrodipicolinate + NADPH + H+ (R04199, EC 1.17.1.8). Catalysed by 4-hydroxy-tetrahydrodipicolinate reductase: dapB.
5. 2,3,4,5-Tetrahydrodipicolinate => N-Succinyl-2-L-amino-6-oxoheptanedioate. Succinyl-CoA + 2,3,4,5-Tetrahydrodipicolinate + H2O <=> CoA + N-Succinyl-2-L-amino-6-oxoheptanedioate (R04365, EC 2.3.1.117). Catalysed by 2,3,4,5-tetrahydropyridine-2,6-dicarboxylate N-succinyltransferase: dapD (QYM18_23900).
6. N-Succinyl-2-L-amino-6-oxoheptanedioate <=> N-Succinyl-LL-2,6-diaminoheptanedioate. N-Succinyl-LL-2,6-diaminoheptanedioate + 2-Oxoglutarate <=> N-Succinyl-2-L-amino-6-oxoheptanedioate + L-Glutamate (R04475, EC 2.6.1.17). Catalysed by N-succinyldiaminopimelate aminotransferase: dapC (QYM18_23890).
7. N-Succinyl-LL-2,6-diaminoheptanedioate => LL-2,6-Diaminoheptanedioate. N-Succinyl-LL-2,6-diaminoheptanedioate + H2O <=> Succinate + LL-2,6-Diaminoheptanedioate (R02734, EC 3.5.1.18). Catalysed by succinyl-diaminopimelate desuccinylase: dapE (QYM18_23930).
8. LL-2,6-Diaminoheptanedioate <=> meso-2,6-Diaminoheptanedioate (R02735, EC 5.1.1.7). Catalysed by diaminopimelate epimerase: dapF (QYM18_09065).
9. meso-2,6-Diaminoheptanedioate => L-Lysine. meso-2,6-Diaminoheptanedioate <=> L-Lysine + CO2 (R00451, EC 4.1.1.20). Catalysed by diaminopimelate decarboxylase: lysA (QYM18_09070).

Further reactions:
  2-Oxoadipate <=> L-2-Aminoadipate. L-2-Aminoadipate + 2-Oxoglutarate <=> 2-Oxoadipate + L-Glutamate (R01939, EC 2.6.1.39). Catalysed by 2-aminoadipate transaminase: QYM18_17800.
  meso-2,6-Diaminoheptanedioate => UDP-N-acetylmuramoyl-L-alanyl-gamma-D-glutamyl-meso-2,6-diaminopimelate. ATP + UDP-N-acetylmuramoyl-L-alanyl-D-glutamate + meso-2,6-Diaminoheptanedioate <=> ADP + Orthophosphate + UDP-N-acetylmuramoyl-L-alanyl-gamma-D-glutamyl-meso-2,6-diaminopimelate (R02788, EC 6.3.2.13). Catalysed by UDP-N-acetylmuramoyl-L-alanyl-D-glutamate--2,6-diaminopimelate ligase: QYM18_12425.
  UDP-N-acetylmuramoyl-L-alanyl-gamma-D-glutamyl-meso-2,6-diaminopimelate => UDP-N-acetylmuramoyl-L-alanyl-D-glutamyl-6-carboxy-L-lysyl-D-alanyl-D-alanine. ATP + UDP-N-acetylmuramoyl-L-alanyl-gamma-D-glutamyl-meso-2,6-diaminopimelate + D-Alanyl-D-alanine <=> ADP + Orthophosphate + UDP-N-acetylmuramoyl-L-alanyl-D-glutamyl-6-carboxy-L-lysyl-D-alanyl-D-alanine (R04617, EC 6.3.2.10). Catalysed by UDP-N-acetylmuramoyl-tripeptide--D-alanyl-D-alanine ligase: murF (QYM18_12430).
  L-Homoserine <=> L-Aspartate 4-semialdehyde. L-Homoserine + NAD+ <=> L-Aspartate 4-semialdehyde + NADH + H+ (R01773, EC 1.1.1.3). Catalysed by homoserine dehydrogenase: QYM18_21315, QYM18_01530.
  L-Homoserine <=> L-Aspartate 4-semialdehyde. L-Homoserine + NADP+ <=> L-Aspartate 4-semialdehyde + NADPH + H+ (R01775, EC 1.1.1.3). Catalysed by homoserine dehydrogenase: QYM18_21315, QYM18_01530.

Modules complete in this genome:
  Lysine biosynthesis, succinyl-DAP pathway, aspartate => lysine (M00016)
